Organism: Homo sapiens

Components:
AIFM1 (Apoptosis-inducing factor 1, mitochondrial, UniProt O95831)
TXN (Thioredoxin, UniProt P10599)
HOXB1 (Homeobox protein Hox-B1, UniProt P14653)
AK2 (Adenylate kinase 2, mitochondrial, UniProt P54819)
GFER (FAD-linked sulfhydryl oxidase ALR, UniProt P55789)
CHCHD4 (Mitochondrial intermembrane space import and assembly protein 40, UniProt Q8N4Q1)
HOXD1 (Homeobox protein Hox-D1, UniProt Q9GZZ0)
CAMTA1 (Calmodulin-binding transcription activator 1, UniProt Q9Y6Y1)

hu.MAP: huMAP3_11103.1
Evidence: machine learning method evidence used in automatic assertion (ECO:0008004)

Complex: Predicted complex AIFM1-AK2-CAMTA1-CHCHD4 and others
Complex Portal accession: CPX-15478